Organism: Oryza alta
Source: MapMan bin assignment (PLAZA 5.0)

Genes assigned to this bin (6):
GWHGAZTO052094, GWHGAZTO053096, GWHGAZTO098522, GWHGAZTO095944, GWHGAZTO049321, GWHGAZTO041428

MapMan bin: Cell wall organisation > sporopollenin > biosynthesis > tetraketide alpha-pyrone reductase (TKPR)
Identifier: 21.8.1.6
Parent bin: Cell wall organisation > sporopollenin > biosynthesis
